Organism: Roseobacter litoralis Och 149. Proteins placed by automatic annotation (unreviewed entries).

Sub-pathway: protoheme from protoporphyrin-IX
Step 1 of 1: protoporphyrin ferrochelatase (EC 4.98.1.1); coproporphyrin ferrochelatase (EC 4.99.1.9). Genes: hemH (RLO149_c041990, F7ZGH9)
  heme b + 2 H(+) = protoporphyrin IX + Fe(2+) [RHEA:22584]
  Fe-coproporphyrin III + 2 H(+) = coproporphyrin III + Fe(2+) [RHEA:49572]

Pathway: protoheme biosynthesis (porphyrin-containing compound metabolism) in Roseobacter litoralis Och 149.
